Aminobenzoate degradation - Maioricimonas rarisocia
KEGG pathway mri00627
Organism: Maioricimonas rarisocia (Prokaryotes > Bacteria > Planctomycetota > Maioricimonas)
The steps and any description are KEGG's general ones. This genome's genes are matched to them by orthology.
Class: Metabolism > Xenobiotics biodegradation and metabolism

[Reactions]
Benzoyl phosphate => Benzoate. Benzoyl phosphate + H2O <=> Benzoate + Orthophosphate (R01421, EC 3.6.1.7). Catalysed by acylphosphatase: acyP (Mal4_57210).
Phenol => 4-Hydroxybenzoate. 4-Hydroxybenzoate <=> Phenol + CO2 (R01238, EC 4.1.1.61). Catalysed by flavin prenyltransferase: Mal4_30390.
